D-glycero-D-manno-heptose 7-phosphate biosynthesis in Advenella kashmirensis W13003

Class: Carbohydrate biosynthesis. Proteins placed by automatic annotation (unreviewed entries).

Sub-pathway: D-glycero-alpha-D-manno-heptose 7-phosphate and D-glycero-beta-D-manno-heptose 7-phosphate from sedoheptulose 7-phosphate
Step 1 of 1: D-sedoheptulose-7-phosphate isomerase (EC 5.3.1.28). Genes: gmhA (W822_10005, V8QUV6)
  2 D-sedoheptulose 7-phosphate = D-glycero-alpha-D-manno-heptose 7-phosphate + D-glycero-beta-D-manno-heptose 7-phosphate [RHEA:27489]
